MapMan bin: DNA damage response > nucleotide excision repair (NER) > multi-functional TFIIh complex > core module
Species: Arabidopsis thaliana
Database: MapMan bin assignment (MapMan store resource 532)
Identifier: 14.6.3.2
Parent bin: DNA damage response > nucleotide excision repair (NER) > multi-functional TFIIh complex
Child terms with annotated genes: DNA damage response > nucleotide excision repair (NER) > multi-functional TFIIh complex > core module > subunit XPD (1); DNA damage response > nucleotide excision repair (NER) > multi-functional TFIIh complex > core module > subunit SSL1 (1); DNA damage response > nucleotide excision repair (NER) > multi-functional TFIIh complex > core module > subunit SSL2/XPB (2); DNA damage response > nucleotide excision repair (NER) > multi-functional TFIIh complex > core module > subunit TFB1 (2); DNA damage response > nucleotide excision repair (NER) > multi-functional TFIIh complex > core module > subunit TFB2 (1); DNA damage response > nucleotide excision repair (NER) > multi-functional TFIIh complex > core module > subunit TFB4 (1); DNA damage response > nucleotide excision repair (NER) > multi-functional TFIIh complex > core module > subunit TFB5 (2)

DNA damage response > nucleotide excision repair (NER) > multi-functional TFIIh complex > core module > subunit XPD (1):
UVH6

DNA damage response > nucleotide excision repair (NER) > multi-functional TFIIh complex > core module > subunit SSL1 (1):
- GTF2H2 (general transcription factor II H2)

DNA damage response > nucleotide excision repair (NER) > multi-functional TFIIh complex > core module > subunit SSL2/XPB (2):
XPB1, XPB2

DNA damage response > nucleotide excision repair (NER) > multi-functional TFIIh complex > core module > subunit TFB1 (2):
AT1G55750 AT3G61420

DNA damage response > nucleotide excision repair (NER) > multi-functional TFIIh complex > core module > subunit TFB2 (1):
- AT4G17020 (transcription factor-like protein)

DNA damage response > nucleotide excision repair (NER) > multi-functional TFIIh complex > core module > subunit TFB4 (1):
AT1G18340

DNA damage response > nucleotide excision repair (NER) > multi-functional TFIIh complex > core module > subunit TFB5 (2):
- AT1G62886 (Nucleotide excision repair, TFIIH, subunit TTDA)
- AT1G12400 (Nucleotide excision repair, TFIIH, subunit TTDA)
